L-leucine biosynthesis in Peribacillus loiseleuriae

Class: Amino-acid biosynthesis. Proteins placed by automatic annotation (unreviewed entries).

Sub-pathway: L-leucine from 3-methyl-2-oxobutanoate
Step 1 of 4: 2-isopropylmalate synthase (EC 2.3.3.13). Genes: leuA (AC625_11235, A0A0K9GTT8), leuA (AC625_13040, A0A0K9GUK6), leuA (AC625_17685, A0A0K9GWZ1)
  3-methyl-2-oxobutanoate + acetyl-CoA + H2O = (2S)-2-isopropylmalate + CoA + H(+) [RHEA:21524]
Step 2 of 4: 3-isopropylmalate dehydratase (EC 4.2.1.33). Genes: leuC (AC625_17675, A0A0K9GWX7), leuD (AC625_17670, A0A0K9GY06)
  (2R,3S)-3-isopropylmalate = (2S)-2-isopropylmalate [RHEA:32287]
Step 3 of 4: 3-isopropylmalate dehydrogenase (EC 1.1.1.85). Genes: leuB (AC625_17680, A0A0K9GWS0)
  (2R,3S)-3-isopropylmalate + NAD(+) = 4-methyl-2-oxopentanoate + CO2 + NADH [RHEA:32271]
Step 4 of 4: branched-chain-amino-acid transaminase (EC 2.6.1.42). Genes: AC625_13325 (A0A0K9GUN2)
  L-leucine + 2-oxoglutarate = 4-methyl-2-oxopentanoate + L-glutamate [RHEA:18321]
  L-isoleucine + 2-oxoglutarate = (S)-3-methyl-2-oxopentanoate + L-glutamate [RHEA:24801]
  L-valine + 2-oxoglutarate = 3-methyl-2-oxobutanoate + L-glutamate [RHEA:24813]
